A KEGG organism pathway
Organism: Colletotrichum destructivum (Eukaryotes > Fungi > Ascomycetes > Sordariomycetes)
The steps and any description are KEGG's general ones. This genome's genes are matched to them by orthology.

[Genes]
- CDEST_08078 (87944581): ribonuclease P/MRP protein subunit POP1 [K01164; EC 3.1.26.5]
- CDEST_12442 (87948942): casein kinase II subunit alpha [K03097; EC 2.7.11.1]
- CDEST_10110 (87946612): casein kinase II subunit beta [K03115]
- CDEST_11274 (87947774): casein kinase II subunit beta [K03115]
- CDEST_00937 (87937440): translation initiation factor 6 [K03264]
- CDEST_05376 (87941879): ribonuclease P/MRP protein subunit POP5 [K03537; EC 3.1.26.5]
- CDEST_05600 (87942103): ribonuclease P protein subunit POP4 [K03538; EC 3.1.26.5]
- CDEST_12474 (87948974): ribonuclease P/MRP protein subunit RPP1 [K03539; EC 3.1.26.5]
- CDEST_06755 (87943258): ribonuclease III [K03685; EC 3.1.26.3]
- CDEST_07363 (87943866): ribonuclease III [K03685; EC 3.1.26.3]
- CDEST_05148 (87941651): nucleolar GTP-binding protein [K06943]
- CDEST_01523 (87938026): RIO kinase 1 [K07178; EC 2.7.11.1]
- CDEST_05549 (87942052): RIO kinase 2 [K07179; EC 2.7.11.1]
- CDEST_05463 (87941966): 60S ribosomal export protein NMD3 [K07562]
- CDEST_03354 (87939857): GTP-binding nuclear protein Ran [K07936]
- CDEST_02882 (87939385): RNA 3'-terminal phosphate cyclase-like protein [K11108]
- CDEST_03394 (87939897): H/ACA ribonucleoprotein complex subunit 1 [K11128]
- CDEST_13394 (87949894): H/ACA ribonucleoprotein complex subunit 2 [K11129]
- CDEST_04091 (87940594): H/ACA ribonucleoprotein complex subunit 3 [K11130]
- CDEST_04808 (87941311): H/ACA ribonucleoprotein complex subunit 4 [K11131; EC 5.4.99.-]
- CDEST_04092 (87940595): RNA-binding protein NOB1 [K11883]
- CDEST_04670 (87941173): 5'-3' exoribonuclease 1 [K12618; EC 3.1.13.-]
- CDEST_06504 (87943007): 5'-3' exoribonuclease 2 [K12619; EC 3.1.13.-]
- CDEST_04354 (87940857): U4/U6 small nuclear ribonucleoprotein SNU13 [K12845]
- CDEST_13418 (87949918): U4/U6 small nuclear ribonucleoprotein SNU13 [K12845]
- CDEST_09865 (87946367): oligoribonuclease [K13288; EC 3.1.-.-]
- CDEST_03179 (87939682): nuclear RNA export factor [K14284]
- CDEST_04563 (87941066): NTF2-related export protein 1/2 [K14285]
- CDEST_06464 (87942967): exportin-1 [K14290]
- CDEST_12528 (87949028): N-acetyltransferase 10 [K14521; EC 2.3.1.-]
- CDEST_01065 (87937568): ribonuclease P/MRP protein subunit POP3 [K14522; EC 3.1.26.5]
- CDEST_07719 (87944222): ribonuclease P/MRP protein subunit POP7 [K14526; EC 3.1.26.5]
- CDEST_04969 (87941472): ribonuclease P/MRP protein subunit POP8 [K14528; EC 3.1.26.5]
- CDEST_02306 (87938809): ribonucleases P/MRP protein subunit RPP40 [K14530; EC 3.1.26.5]
- CDEST_00370 (87936873): ribosome assembly protein 1 [K14536; EC 3.6.5.-]
- CDEST_12819 (87949319): nuclear GTP-binding protein [K14537]
- CDEST_10042 (87946544): nuclear GTP-binding protein [K14538]
- CDEST_04803 (87941306): large subunit GTPase 1 [K14539; EC 3.6.1.-]
- CDEST_03417 (87939920): U3 small nucleolar RNA-associated protein 22 [K14544]
- CDEST_13664 (87950164): ribosomal RNA-processing protein 7 [K14545]
- CDEST_06194 (87942697): U3 small nucleolar RNA-associated protein 5 [K14546]
- CDEST_12583 (87949083): U3 small nucleolar RNA-associated protein 4 [K14548]
- CDEST_13516 (87950016): U3 small nucleolar RNA-associated protein 15 [K14549]
- CDEST_00913 (87937416): U3 small nucleolar RNA-associated protein 10 [K14550]
- CDEST_12203 (87948703): NET1-associated nuclear protein 1 (U3 small nucleolar RNA-associated protein 17) [K14552]
- CDEST_03036 (87939539): U3 small nucleolar RNA-associated protein 18 [K14553]
- CDEST_05384 (87941887): U3 small nucleolar RNA-associated protein 21 [K14554]
- CDEST_04614 (87941117): U3 small nucleolar RNA-associated protein 13 [K14555]
- CDEST_02637 (87939140): U3 small nucleolar RNA-associated protein 12 [K14556]
- CDEST_10355 (87946857): U3 small nucleolar RNA-associated protein 6 [K14557]
- CDEST_04873 (87941376): periodic tryptophan protein 2 [K14558]
- CDEST_13552 (87950052): U3 small nucleolar RNA-associated protein MPP10 [K14559]
- CDEST_13585 (87950085): U3 small nucleolar ribonucleoprotein protein IMP3 [K14560]
- CDEST_13803 (87950303): U3 small nucleolar ribonucleoprotein protein IMP4 [K14561]
- CDEST_14716 (87951216): rRNA 2'-O-methyltransferase fibrillarin [K14563; EC 2.1.1.-]
- CDEST_10264 (87946766): nucleolar protein 56 [K14564]
- CDEST_07499 (87944002): nucleolar protein 58 [K14565]
- CDEST_04682 (87941185): U3 small nucleolar RNA-associated protein 24 [K14566]
- CDEST_08842 (87945345): U3 small nucleolar RNA-associated protein 14 [K14567]
- CDEST_08437 (87944940): ribosome biogenesis protein BMS1 [K14569]
- CDEST_09889 (87946391): RNA exonuclease [K14570; EC 3.1.-.-]
- CDEST_13397 (87949897): RNA exonuclease [K14570; EC 3.1.-.-]
- CDEST_06465 (87942968): ribosome biogenesis ATPase [K14571]
- CDEST_00918 (87937421): midasin [K14572]
- CDEST_00882 (87937385): nucleolar protein 4 [K14573]
- CDEST_00735 (87937238): ribosome maturation protein SDO1 [K14574]
- CDEST_05208 (87941711): ATPase family gene 2 protein homolog A [K14575]
- CDEST_07863 (87944366): casein kinase I homolog HRR25 [K14758; EC 2.7.11.1]
- CDEST_05041 (87941544): adenylate kinase [K18532; EC 2.7.4.3]

The pathway described above: Ribosome biogenesis in eukaryotes - Colletotrichum destructivum
KEGG pathway cdet03008
Class: Genetic Information Processing > Translation
